N(7)-methylguanine-tRNA biosynthesis in Streptococcus salivarius K12

Class: tRNA modification. Proteins placed by automatic annotation (unreviewed entries).

Member: tRNA (guanine(46)-N(7))-methyltransferase (EC 2.1.1.33). Genes: trmB (RSSL_00741, J7TFR1)
  guanosine(46) in tRNA + S-adenosyl-L-methionine = N(7)-methylguanosine(46) in tRNA + S-adenosyl-L-homocysteine [RHEA:42708]
